Pathway: Toll and Imd signaling pathway - Hemitrygon akajei (red stingray)
KEGG pathway haka04624
Organism: Hemitrygon akajei (red stingray) (Eukaryotes > Animals > other Vertebrates > Cartilaginous fishes)
Genes are placed on KEGG's reference pathway by orthology. The organism may not use every step.
Class: Organismal Systems > Immune system

[Interactions and regulation (reference wiring, genes placed by orthology)]
- 140734887 [IRAK4] binds myd88 and irak1/140741924 [IRAK1].
- irak1/140741924 [IRAK1] activates nfkbiab/140737413 [NFKBIA] by phosphorylation.
- nfkbiab/140737413 [NFKBIA] binds rel.
- 140714472 [DUOX] activates Hydrogen peroxide.
- map3k4 activates 140735652 [MAP2K3] by phosphorylation.
- 140735652 [MAP2K3] activates 140742058 [P38] by phosphorylation.
- 140742058 [P38] activates atf2 by phosphorylation.
- ube2v2 binds 140738567 [UBE2N].
- birc2 binds 140738567 [UBE2N].
- birc2 binds 140728229 [CASP8] (ubiquitination).
- 140728229 [CASP8] binds fadd.
- map3k7 activates map2k7 by phosphorylation.
- map3k7 binds tab2.
- ikbkb activates 140726230 [NFKB1] by phosphorylation.
- faf1 inhibits 140726230 [NFKB1].

[Genes]
- 140740289: peptidoglycan recognition protein [K01446]
- fadd (140729702): FAS-associated death domain protein [K02373]
- 140726230: nuclear factor NF-kappa-B p105 subunit [K02580]
- 140728229: caspase 8 [K04398; EC 3.4.22.61]
- tab2 (140730681): TAK1-binding protein 2 [K04404]
- map3k7 (140733748): mitogen-activated protein kinase kinase kinase 7 [K04427; EC 2.7.11.25]
- map3k4 (140730742): mitogen-activated protein kinase kinase kinase 4 [K04428; EC 2.7.11.25]
- map2k7 (140740176): mitogen-activated protein kinase kinase 7 [K04431; EC 2.7.12.2]
- 140735652: mitogen-activated protein kinase kinase 3 [K04432; EC 2.7.12.2]
- 140742058: mitogen-activated protein kinase 14A isoform X1 [K04441; EC 2.7.11.24]
- jun (140737002): transcription factor AP-1 [K04448]
- atf2 (140728446): cyclic AMP-dependent transcription factor ATF-2 [K04450]
- myd88 (140729207): myeloid differentiation primary response protein MyD88 [K04729]
- irak1 (140715547): interleukin-1 receptor-associated kinase 1 [K04730; EC 2.7.11.1]
- 140741924: interleukin-1 receptor-associated kinase 1 [K04730; EC 2.7.11.1]
- 140734887: interleukin-1 receptor-associated kinase 4 [K04733; EC 2.7.11.1]
- nfkbiab (140725036): NF-kappa-B inhibitor alpha [K04734]
- 140737413: NF-kappa-B inhibitor alpha [K04734]
- ikbkb (140733357): inhibitor of nuclear factor kappa-B kinase subunit beta [K07209; EC 2.7.11.10]
- rel (140730511): c-Rel proto-oncogene protein [K09254]
- ank2b (140738064): ankyrin-2 [K09255]
- 140738567: ubiquitin-conjugating enzyme E2 N [K10580; EC 2.3.2.23]
- ube2v2 (140726388): ubiquitin-conjugating enzyme E2 variant [K10704]
- 140714472: dual oxidase 2-like [K13411; EC 1.6.3.1, 1.11.1.-]
- birc2 (140726632): baculoviral IAP repeat-containing protein 2/3 [K16060]
- faf1 (140736969): FAS-associated factor 1 [K20703]
